Organism: Photobacterium marinum. Proteins placed by automatic annotation (unreviewed entries).

Sub-pathway: CMP-3-deoxy-D-manno-octulosonate from 3-deoxy-D-manno-octulosonate and CTP
Step 1 of 1: 3-deoxy-manno-octulosonate cytidylyltransferase (EC 2.7.7.38). Genes: kdsB (C942_01491, L8JJE2)
  3-deoxy-alpha-D-manno-oct-2-ulosonate + CTP = CMP-3-deoxy-beta-D-manno-octulosonate + diphosphate [RHEA:23448]

Pathway: CMP-3-deoxy-D-manno-octulosonate biosynthesis (nucleotide-sugar biosynthesis) in Photobacterium marinum.
